Dimethylallyl diphosphate biosynthesis in Corynebacterium canis

Class: Isoprenoid biosynthesis. Proteins placed by automatic annotation (unreviewed entries).

Sub-pathway: dimethylallyl diphosphate from (2E)-4-hydroxy-3-methylbutenyl diphosphate
Step 1 of 1: 4-hydroxy-3-methylbut-2-enyl diphosphate reductase (EC 1.17.7.4). Genes: ispH (FRX94_09930, A0A5C5U9E2)
  isopentenyl diphosphate + 2 oxidized [2Fe-2S]-[ferredoxin] + H2O = (2E)-4-hydroxy-3-methylbut-2-enyl diphosphate + 2 reduced [2Fe-2S]-[ferredoxin] + 2 H(+) [RHEA:24488]
  dimethylallyl diphosphate + 2 oxidized [2Fe-2S]-[ferredoxin] + H2O = (2E)-4-hydroxy-3-methylbut-2-enyl diphosphate + 2 reduced [2Fe-2S]-[ferredoxin] + 2 H(+) [RHEA:24825]

Sub-pathway: dimethylallyl diphosphate from isopentenyl diphosphate
Step 1 of 1: isopentenyl-diphosphate Delta-isomerase (EC 5.3.3.2). Genes: idi (FRX94_02805, A0A5C5UQR4)
  isopentenyl diphosphate = dimethylallyl diphosphate [RHEA:23284]
